# Photosynthesis > calvin cycle > phosphopentose epimerase

Organism: Carpinus fangiana
Source: MapMan bin assignment (PLAZA 5.0)

Genes assigned to this bin (1):
- Cfa018918

Identifier: 1.2.10
Parent bin: Photosynthesis > calvin cycle
